Peptidoglycan biosynthesis in Collimonas arenae

Class: Cell wall biogenesis. Proteins placed by automatic annotation (unreviewed entries).

Member: D-alanine--D-alanine ligase (EC 6.3.2.4). Genes: ddl (LT85_4490, A0A0A1FFX9), ddl (CAter282_4029, A0A127QNV5)
  2 D-alanine + ATP = D-alanyl-D-alanine + ADP + phosphate + H(+) [RHEA:11224]
Member: UDP-N-acetylmuramate dehydrogenase (EC 1.3.1.98). Genes: murB (LT85_1266, A0A0A1F9S5), murB (CAter282_1175, A0A127PMT5)
  UDP-N-acetyl-alpha-D-muramate + NADP(+) = UDP-N-acetyl-3-O-(1-carboxyvinyl)-alpha-D-glucosamine + NADPH + H(+) [RHEA:12248]
Member: glutamate racemase (EC 5.1.1.3). Genes: murI (LT85_3867, A0A0A1FH72), murI (CAter282_3390, A0A127QLZ2)
  L-glutamate = D-glutamate [RHEA:12813]
Member: UDP-N-acetylmuramoyl-L-alanine--D-glutamate ligase (EC 6.3.2.9). Genes: murD (LT85_4494, A0A0A1FL65)
  UDP-N-acetyl-alpha-D-muramoyl-L-alanine + D-glutamate + ATP = UDP-N-acetyl-alpha-D-muramoyl-L-alanyl-D-glutamate + ADP + phosphate + H(+) [RHEA:16429]
Member: UDP-N-acetylglucosamine 1-carboxyvinyltransferase (EC 2.5.1.7). Genes: murA (LT85_0570, A0A0A1F7G2), murA (CAter282_0476, A0A127PLV3)
  phosphoenolpyruvate + UDP-N-acetyl-alpha-D-glucosamine = UDP-N-acetyl-3-O-(1-carboxyvinyl)-alpha-D-glucosamine + phosphate [RHEA:18681]
Member: UDP-N-acetylmuramate--L-alanine ligase (EC 6.3.2.8). Genes: murC (LT85_4491, A0A0A1FJ22), murC (CAter282_4030, A0A127QP01)
  UDP-N-acetyl-alpha-D-muramate + L-alanine + ATP = UDP-N-acetyl-alpha-D-muramoyl-L-alanine + ADP + phosphate + H(+) [RHEA:23372]
Member: UDP-N-acetylmuramoyl-L-alanyl-D-glutamate--2,6-diaminopimelate ligase (EC 6.3.2.13). Genes: murE (LT85_4497, A0A0A1FIX4), murE (CAter282_4037, A0A127QQ13)
  UDP-N-acetyl-alpha-D-muramoyl-L-alanyl-D-glutamate + meso-2,6-diaminopimelate + ATP = UDP-N-acetyl-alpha-D-muramoyl-L-alanyl-gamma-D-glutamyl-meso-2,6-diaminopimelate + ADP + phosphate + H(+) [RHEA:23676]
Member: peptidoglycan glycosyltransferase (EC 2.4.99.28). Genes: LT85_0444 (A0A0A1F7D7), mtgA (LT85_0869, A0A0A1F8M8), LT85_0547 (A0A0A1FA47), LT85_1817 (A0A0A1FB28), LT85_2962 (A0A0A1FE93), ftsW (LT85_4493, A0A0A1FGF6), rodA (LT85_4683, A0A0A1FH06), mrcA (CAter282_0234, A0A127PK50), mtgA (CAter282_0755, A0A127PLQ3), CAter282_0369 (A0A127QDR9), CAter282_1584 (A0A127QH45), pbpC (CAter282_1983, A0A127QIB6), ftsW (CAter282_4032, A0A127QNQ6), mrdB (CAter282_4235, A0A127QQ31)
  [GlcNAc-(1->4)-Mur2Ac(oyl-L-Ala-gamma-D-Glu-L-Lys-D-Ala-D-Ala)](n)-di-trans,octa-cis-undecaprenyl diphosphate + beta-D-GlcNAc-(1->4)-Mur2Ac(oyl-L-Ala-gamma-D-Glu-L-Lys-D-Ala-D-Ala)-di-trans,octa-cis-undecaprenyl diphosphate = [GlcNAc-(1->4)-Mur2Ac(oyl-L-Ala-gamma-D-Glu-L-Lys-D-Ala-D-Ala)](n+1)-di-trans,octa-cis-undecaprenyl diphosphate + di-trans,octa-cis-undecaprenyl diphosphate + H(+) [RHEA:23708]
Member: UDP-N-acetylmuramoyl-tripeptide--D-alanyl-D-alanine ligase (EC 6.3.2.10). Genes: murF (LT85_4496, A0A0A1FJ28), murF (CAter282_4036, A0A127QNS9)
  D-alanyl-D-alanine + UDP-N-acetyl-alpha-D-muramoyl-L-alanyl-gamma-D-glutamyl-meso-2,6-diaminopimelate + ATP = UDP-N-acetyl-alpha-D-muramoyl-L-alanyl-gamma-D-glutamyl-meso-2,6-diaminopimeloyl-D-alanyl-D-alanine + ADP + phosphate + H(+) [RHEA:28374]
Member: phospho-N-acetylmuramoyl-pentapeptide-transferase (EC 2.7.8.13). Genes: mraY (LT85_4495, A0A0A1FFY3), mraY (CAter282_4035, A0A127QNK9)
  UDP-N-acetyl-alpha-D-muramoyl-L-alanyl-gamma-D-glutamyl-meso-2,6-diaminopimeloyl-D-alanyl-D-alanine + di-trans,octa-cis-undecaprenyl phosphate = di-trans,octa-cis-undecaprenyl diphospho-N-acetyl-alpha-D-muramoyl-L-alanyl-D-glutamyl-meso-2,6-diaminopimeloyl-D-alanyl-D-alanine + UMP [RHEA:28386]
Member: undecaprenyldiphospho-muramoylpentapeptide beta-N-acetylglucosaminyltransferase (EC 2.4.1.227). Genes: murG (LT85_4492, A0A0A1FIW8), murG (CAter282_4031, A0A127QNK3)
  di-trans,octa-cis-undecaprenyl diphospho-N-acetyl-alpha-D-muramoyl-L-alanyl-D-glutamyl-meso-2,6-diaminopimeloyl-D-alanyl-D-alanine + UDP-N-acetyl-alpha-D-glucosamine = di-trans,octa-cis-undecaprenyl diphospho-[N-acetyl-alpha-D-glucosaminyl-(1->4)]-N-acetyl-alpha-D-muramoyl-L-alanyl-D-glutamyl-meso-2,6-diaminopimeloyl-D-alanyl-D-alanine + UDP + H(+) [RHEA:31227]
Other members. Genes: murJ (LT85_1223, A0A0A1F7A1), ftsI (LT85_4498, A0A0A1FGG0), LT85_4798 (A0A0A1FH96), mrdA (LT85_4684, A0A0A1FLP5), CAter282_2286 (A0A127PR83), mrdA (CAter282_4236, A0A127PVZ2), ftsI (CAter282_4038, A0A127QNS2), CAter282_4429 (A0A127QPZ0)
